Organism: Solimonas fluminis. Proteins placed by automatic annotation (unreviewed entries).

Sub-pathway: L-seryl-tRNA(Sec) from L-serine and tRNA(Sec)
Step 1 of 1: serine--tRNA ligase (EC 6.1.1.11). Genes: serS (C3942_15815, A0A2S5TD08)
  tRNA(Sec) + L-serine + ATP = L-seryl-tRNA(Sec) + AMP + diphosphate + H(+) [RHEA:42580]
  tRNA(Ser) + L-serine + ATP = L-seryl-tRNA(Ser) + AMP + diphosphate + H(+) [RHEA:12292]

Pathway: selenocysteinyl-tRNA(Sec) biosynthesis (aminoacyl-trna biosynthesis) in Solimonas fluminis.
